Organism: Celeribacter ethanolicus. Proteins placed by automatic annotation (unreviewed entries).

Sub-pathway: S-adenosyl-L-methionine from L-methionine
Step 1 of 1: methionine adenosyltransferase (EC 2.5.1.6). Genes: metK (CEW89_16830, A0A291GGE8)
  L-methionine + ATP + H2O = S-adenosyl-L-methionine + phosphate + diphosphate [RHEA:21080]

Pathway: S-adenosyl-L-methionine biosynthesis (amino-acid biosynthesis) in Celeribacter ethanolicus.
